L-proline biosynthesis in Arcticibacter pallidicorallinus

Class: Amino-acid biosynthesis. Proteins placed by automatic annotation (unreviewed entries).

Sub-pathway: L-glutamate 5-semialdehyde from L-glutamate
Step 1 of 2: glutamate 5-kinase (EC 2.7.2.11). Genes: proB (B0I27_10696, A0A2T0U347)
  L-glutamate + ATP = L-glutamyl 5-phosphate + ADP [RHEA:14877]
Step 2 of 2: glutamate-5-semialdehyde dehydrogenase (EC 1.2.1.41). Genes: proA (B0I27_10695, A0A2T0U348)
  L-glutamate 5-semialdehyde + phosphate + NADP(+) = L-glutamyl 5-phosphate + NADPH + H(+) [RHEA:19541]

Sub-pathway: L-proline from L-glutamate 5-semialdehyde
Step 1 of 1: pyrroline-5-carboxylate reductase (EC 1.5.1.2). Genes: proC (B0I27_103203, A0A2T0U740)
  L-proline + NADP(+) = (S)-1-pyrroline-5-carboxylate + NADPH + 2 H(+) [RHEA:14109]
  L-proline + NAD(+) = (S)-1-pyrroline-5-carboxylate + NADH + 2 H(+) [RHEA:14105]

Not placed at a step:
Other members. Genes: B0I27_11194 (A0A2T0TVI3)
